A KEGG organism pathway
Organism: Streptomyces niveus (Prokaryotes > Bacteria > Actinomycetota > Streptomyces)
Projected from a reference pathway through KEGG orthologs, so not all of it need apply to this organism.

## Reaction sequence 1 (genes listed for only part of it)
Step 1: L-Tyrosine <=> 3-(4-Hydroxyphenyl)pyruvate. L-Tyrosine + 2-Oxoglutarate <=> 3-(4-Hydroxyphenyl)pyruvate + L-Glutamate (R00734, EC 2.6.1.1, 2.6.1.9). Catalysed by aspartate aminotransferase: BBN63_00195, BBN63_13135; histidinol-phosphate aminotransferase: BBN63_17025, BBN63_26325, BBN63_27185.
Step 2: 3-(4-Hydroxyphenyl)pyruvate => Homogentisate. 3-(4-Hydroxyphenyl)pyruvate + Oxygen <=> Homogentisate + CO2 (R02521, EC 1.13.11.27). Catalysed by 4-hydroxyphenylpyruvate dioxygenase: BBN63_22140.
Step 3: Homogentisate => 4-Maleylacetoacetate. Homogentisate + Oxygen <=> 4-Maleylacetoacetate (R02519, EC 1.13.11.5). Catalysed by homogentisate 1,2-dioxygenase: BBN63_27985.
Step 4: 4-Maleylacetoacetate => 4-Fumarylacetoacetate. Reaction R03181. No gene is listed for this step.
Step 5: 4-Fumarylacetoacetate => Acetoacetate + Fumarate. Acetoacetate + Fumarate <=> 4-Fumarylacetoacetate + H2O (R01364, EC 3.7.1.2). Catalysed by fumarylacetoacetase: BBN63_13355.

## Further reactions
  L-Tyrosine => 3,4-Dihydroxy-L-phenylalanine. L-Tyrosine + Oxygen <=> 3,4-Dihydroxy-L-phenylalanine + H2O (R00731, EC 1.14.18.1). Catalysed by tyrosinase: BBN63_33140.
  5,6-Dihydroxyindole => Indole-5,6-quinone. 2 5,6-Dihydroxyindole + Oxygen <=> 2 Indole-5,6-quinone + 2 H2O (R04884, EC 1.14.18.1). Catalysed by tyrosinase: BBN63_33140.
  Maleylpyruvate <=> 3-Fumarylpyruvate (R03868, EC 5.2.1.4). Catalysed by maleylpyruvate isomerase: BBN63_26765.
  4-Hydroxyphenylacetate => 3,4-Dihydroxyphenylacetate. 4-Hydroxyphenylacetate + Oxygen + NADH + H+ <=> 3,4-Dihydroxyphenylacetate + NAD+ + H2O (R02698, EC 1.14.14.9). Catalysed by 4-hydroxyphenylacetate 3-monooxygenase: BBN63_09610.
  L-Tyrosine => Dopaquinone. 3,4-Dihydroxy-L-phenylalanine + L-Tyrosine + Oxygen <=> Dopaquinone + 3,4-Dihydroxy-L-phenylalanine + H2O (R02078, EC 1.14.18.1). Catalysed by tyrosinase: BBN63_33140.
  Succinate semialdehyde => Succinate. Succinate semialdehyde + NAD+ + H2O <=> Succinate + NADH + H+ (R00713, EC 1.2.1.16). Catalysed by succinate-semialdehyde dehydrogenase / glutarate-semialdehyde dehydrogenase: gabD2 (BBN63_12520), BBN63_33085.
  Succinate semialdehyde => Succinate. Succinate semialdehyde + NADP+ + H2O <=> Succinate + NADPH + H+ (R00714, EC 1.2.1.16, 1.2.1.79). Catalysed by succinate-semialdehyde dehydrogenase / glutarate-semialdehyde dehydrogenase: gabD2, BBN63_33085.
  3-Hydroxyphenylacetate => 3,4-Dihydroxyphenylacetate. 3-Hydroxyphenylacetate + Oxygen + NADH + H+ <=> 3,4-Dihydroxyphenylacetate + NAD+ + H2O (R03299, EC 1.14.14.9). Catalysed by 4-hydroxyphenylacetate 3-monooxygenase: BBN63_09610.
  3,4-Dihydroxyphenylethyleneglycol <=> 3,4-Dihydroxymandelaldehyde. 3,4-Dihydroxyphenylethyleneglycol + NAD+ <=> 3,4-Dihydroxymandelaldehyde + NADH + H+ (R04880, EC 1.1.1.1). Catalysed by S-(hydroxymethyl)glutathione dehydrogenase / alcohol dehydrogenase: BBN63_28015; alcohol dehydrogenase, propanol-preferring: BBN63_25565.

Name of this pathway: Tyrosine metabolism - Streptomyces niveus
KEGG pathway snw00350
Class: Metabolism > Amino acid metabolism
